A KEGG organism pathway
Organism: Streptomyces spectabilis (Prokaryotes > Bacteria > Actinomycetota > Streptomyces)
Projected from a reference pathway through KEGG orthologs, so not all of it need apply to this organism.

[Reactions]
dTDP-glucose => dTDP-4-oxo-6-deoxy-D-glucose. dTDP-glucose <=> dTDP-4-oxo-6-deoxy-D-glucose + H2O (R06513, EC 4.2.1.46). Catalysed by dTDP-glucose 4,6-dehydratase: rfbB (CP982_36610).
3,5-Dihydroxyphenylglyoxylate => 3,5-Dihydroxy-phenylglycine. 3,5-Dihydroxy-phenylglycine + 2-Oxoglutarate <=> 3,5-Dihydroxyphenylglyoxylate + L-Glutamate (R06634, EC 2.6.1.103). Catalysed by (S)-3,5-dihydroxyphenylglycine transaminase: CP982_06160.
L-Tyrosine + 4-Hydroxyphenylglyoxylate => 3-(4-Hydroxyphenyl)pyruvate + L-4-Hydroxyphenylglycine. 4-Hydroxyphenylglyoxylate + L-Tyrosine <=> L-4-Hydroxyphenylglycine + 3-(4-Hydroxyphenyl)pyruvate (R06626, EC 2.6.1.103). Catalysed by (S)-3,5-dihydroxyphenylglycine transaminase: CP982_06160.
(S)-4-Hydroxymandelate => 4-Hydroxyphenylglyoxylate. (S)-4-Hydroxymandelate + Oxygen <=> 4-Hydroxyphenylglyoxylate + Hydrogen peroxide (R06633, EC 1.1.3.46). Catalysed by 4-hydroxymandelate oxidase: CP982_05960, CP982_06170.

Name of this pathway: Biosynthesis of vancomycin group antibiotics - Streptomyces spectabilis
KEGG pathway sspb01055
Class: Metabolism > Metabolism of terpenoids and polyketides
